ubiquinol-9 biosynthesis (prokaryotic) in Fucus serratus
Subsystem of 16bestgem Fucus serratus MALE, a genome-scale metabolic model of Fucus serratus. It holds 3 reactions and 21 genes.

reaction | equation | compartment | EC | gene rule | PMID
2.1.1.64-RXN: 2-octaprenyl-3-methyl-5-hydroxy-6-methoxy-1,4-benzoquinone methyltransferase | S-adenosyl-L-methionine + 3-demethylubiquinol-9 => H+ + ubiquinol-9 + S-adenosyl-L-homocysteine | cytosol | - | (F_serratus_M_contig656_17533_1 and F_serratus_M_contig1090_847_1) or (F_serratus_M_contig1239_1809_1) or (F_serratus_M_contig55_15717_1) | -
2.5.1.39-RXN: solanesyl-diphosphate:4-hydroxybenzoate nonaprenyltransferase | all-trans-nonaprenyl diphosphate + 4-Hydroxybenzoate => 4-hydroxy-3-nonaprenylbenzoate + diphosphate | cytosol | - | (F_serratus_M_contig438_13404_1) or (F_serratus_M_contig174_4682_1) | -
RXN-9242 | S-adenosyl-L-methionine + 2-methoxy-6-all trans-nonaprenyl-1,4-benzoquinol => H+ + 6-methoxy-3-methyl-2-all-trans-nonaprenyl-1,4-benzoquinol + S-adenosyl-L-homocysteine | cytosol | - | (F_serratus_M_contig91_20514_1) or (F_serratus_M_contig4_12393_1) or (F_serratus_M_contig104_410_1) or (F_serratus_M_contig69_17977_1) or (F_serratus_M_contig4532_13772_1 and F_serratus_M_contig188_5386_1) or (F_serratus_M_contig2039_6197_1 and F_serratus_M_contig1594_3942_1) or (F_serratus_M_contig3755_11868_1) or (F_serratus_M_contig459_13869_1) or (F_serratus_M_contig6295_17137_1 and F_serratus_M_contig5633_15956_1 and F_serratus_M_contig361_11526_1 and F_serratus_M_contig3160_10211_1 and F_serratus_M_contig1410_2972_1) | -